MapMan bin: Nutrient uptake > nitrogen assimilation > ammonium assimilation > glutamate synthase activities > NADH-dependent glutamate synthase (NADH-GOGAT)
Species: Sorghum bicolor
Database: MapMan bin assignment (PLAZA 5.0)
Identifier: 25.1.4.2.2
Parent bin: Nutrient uptake > nitrogen assimilation > ammonium assimilation > glutamate synthase activities

Genes assigned to this bin (2):
- LOC8068026 (glutamate synthase 1 [NADH], chloroplastic)
- LOC8074568 (glutamate synthase 2 [NADH], chloroplastic)
